Peptidoglycan biosynthesis in Luminiphilus syltensis NOR5-1B

Class: Cell wall biogenesis. Proteins placed by automatic annotation (unreviewed entries).

Member: D-alanine--D-alanine ligase (EC 6.3.2.4). Genes: ddl (NOR51B_1981, B8KR49)
  2 D-alanine + ATP = D-alanyl-D-alanine + ADP + phosphate + H(+) [RHEA:11224]
Member: UDP-N-acetylmuramate dehydrogenase (EC 1.3.1.98). Genes: murB (NOR51B_1490, B8KYJ8)
  UDP-N-acetyl-alpha-D-muramate + NADP(+) = UDP-N-acetyl-3-O-(1-carboxyvinyl)-alpha-D-glucosamine + NADPH + H(+) [RHEA:12248]
Member: UDP-N-acetylmuramoyl-L-alanine--D-glutamate ligase (EC 6.3.2.9). Genes: murD (NOR51B_655, B8KR53)
  UDP-N-acetyl-alpha-D-muramoyl-L-alanine + D-glutamate + ATP = UDP-N-acetyl-alpha-D-muramoyl-L-alanyl-D-glutamate + ADP + phosphate + H(+) [RHEA:16429]
Member: UDP-N-acetylglucosamine 1-carboxyvinyltransferase (EC 2.5.1.7). Genes: murA (NOR51B_2211, B8KR78)
  phosphoenolpyruvate + UDP-N-acetyl-alpha-D-glucosamine = UDP-N-acetyl-3-O-(1-carboxyvinyl)-alpha-D-glucosamine + phosphate [RHEA:18681]
Member: UDP-N-acetylmuramate--L-alanine ligase (EC 6.3.2.8). Genes: murC (NOR51B_642, B8KR50)
  UDP-N-acetyl-alpha-D-muramate + L-alanine + ATP = UDP-N-acetyl-alpha-D-muramoyl-L-alanine + ADP + phosphate + H(+) [RHEA:23372]
Member: UDP-N-acetylmuramoyl-L-alanyl-D-glutamate--2,6-diaminopimelate ligase (EC 6.3.2.13). Genes: murE (NOR51B_436, B8KR56)
  UDP-N-acetyl-alpha-D-muramoyl-L-alanyl-D-glutamate + meso-2,6-diaminopimelate + ATP = UDP-N-acetyl-alpha-D-muramoyl-L-alanyl-gamma-D-glutamyl-meso-2,6-diaminopimelate + ADP + phosphate + H(+) [RHEA:23676]
Member: peptidoglycan glycosyltransferase (EC 2.4.99.28). Genes: ftsW (NOR51B_2069, B8KR52), mrdB (NOR51B_282, B8KSM0), NOR51B_2007 (B8KUT4)
  [GlcNAc-(1->4)-Mur2Ac(oyl-L-Ala-gamma-D-Glu-L-Lys-D-Ala-D-Ala)](n)-di-trans,octa-cis-undecaprenyl diphosphate + beta-D-GlcNAc-(1->4)-Mur2Ac(oyl-L-Ala-gamma-D-Glu-L-Lys-D-Ala-D-Ala)-di-trans,octa-cis-undecaprenyl diphosphate = [GlcNAc-(1->4)-Mur2Ac(oyl-L-Ala-gamma-D-Glu-L-Lys-D-Ala-D-Ala)](n+1)-di-trans,octa-cis-undecaprenyl diphosphate + di-trans,octa-cis-undecaprenyl diphosphate + H(+) [RHEA:23708]
Member: UDP-N-acetylmuramoyl-tripeptide--D-alanyl-D-alanine ligase (EC 6.3.2.10). Genes: murF (NOR51B_2241, B8KR55)
  D-alanyl-D-alanine + UDP-N-acetyl-alpha-D-muramoyl-L-alanyl-gamma-D-glutamyl-meso-2,6-diaminopimelate + ATP = UDP-N-acetyl-alpha-D-muramoyl-L-alanyl-gamma-D-glutamyl-meso-2,6-diaminopimeloyl-D-alanyl-D-alanine + ADP + phosphate + H(+) [RHEA:28374]
Member: phospho-N-acetylmuramoyl-pentapeptide-transferase (EC 2.7.8.13). Genes: mraY (NOR51B_2325, B8KR54)
  UDP-N-acetyl-alpha-D-muramoyl-L-alanyl-gamma-D-glutamyl-meso-2,6-diaminopimeloyl-D-alanyl-D-alanine + di-trans,octa-cis-undecaprenyl phosphate = di-trans,octa-cis-undecaprenyl diphospho-N-acetyl-alpha-D-muramoyl-L-alanyl-D-glutamyl-meso-2,6-diaminopimeloyl-D-alanyl-D-alanine + UMP [RHEA:28386]
Member: undecaprenyldiphospho-muramoylpentapeptide beta-N-acetylglucosaminyltransferase (EC 2.4.1.227). Genes: murG (NOR51B_1106, B8KR51)
  di-trans,octa-cis-undecaprenyl diphospho-N-acetyl-alpha-D-muramoyl-L-alanyl-D-glutamyl-meso-2,6-diaminopimeloyl-D-alanyl-D-alanine + UDP-N-acetyl-alpha-D-glucosamine = di-trans,octa-cis-undecaprenyl diphospho-[N-acetyl-alpha-D-glucosaminyl-(1->4)]-N-acetyl-alpha-D-muramoyl-L-alanyl-D-glutamyl-meso-2,6-diaminopimeloyl-D-alanyl-D-alanine + UDP + H(+) [RHEA:31227]
Other members. Genes: ftsI (NOR51B_816, B8KR57), dacA (NOR51B_70, B8KSL7), mrdA (NOR51B_1321, B8KSM1), mviN (NOR51B_488, B8KX09)
